S-adenosyl-L-methionine biosynthesis in Acinetobacter defluvii

Class: Amino-acid biosynthesis. Proteins placed by automatic annotation (unreviewed entries).

Sub-pathway: S-adenosyl-L-methionine from L-methionine
Step 1 of 1: methionine adenosyltransferase (EC 2.5.1.6). Genes: metK (DJ533_10430, A0A2S2FDI3)
  L-methionine + ATP + H2O = S-adenosyl-L-methionine + phosphate + diphosphate [RHEA:21080]
